Ubiquinone and other terpenoid-quinone biosynthesis - Mycolicibacterium holsaticum
KEGG pathway mhol00130
Organism: Mycolicibacterium holsaticum (Prokaryotes > Bacteria > Actinomycetota > Mycolicibacterium)
Derived from the reference map by orthology, which does not show that the pathway is active here.
Only part of this genome's gene assignments is listed here.
Class: Metabolism > Metabolism of cofactors and vitamins

Ubiquinone (UQ), also called coenzyme Q, and plastoquinone (PQ) are electron carriers in oxidative phosphorylation and photosynthesis, respectively. The quinoid nucleus of ubiquinone is derived from the shikimate pathway; 4-hydroxybenzoate is directly formed from chorismate in bacteria, while it can be formed from either chorismate or tyrosine in yeast. The following biosynthesis of terpenoid moiety involves reactions of prenylation, decarboxylation, and three hydroxylations alternating with three methylations. The order of these reactions are somewhat different between bacteria and yeast. Phylloquinone (vitamin K1), menaquinone (vitamin K2), and tocopherol (vitamin E) are fat-soluble vitamins. Phylloquinone is a compound present in all photosynthetic plants serving as a cofactor for photosystem I-mediated electron transport. Menaquinone is an obligatory component of the electron-transfer pathway in bacteria.

Reactions
- Isochorismate => 2-Succinyl-5-enolpyruvyl-6-hydroxy-3-cyclohexene-1-carboxylate. Isochorismate + 2-Oxoglutarate <=> 2-Succinyl-5-enolpyruvyl-6-hydroxy-3-cyclohexene-1-carboxylate + CO2 (R08165, EC 2.2.1.9). Catalysed by 2-succinyl-5-enolpyruvyl-6-hydroxy-3-cyclohexene-1-carboxylate synthase: menD (K3U96_22690).
- 2-Succinylbenzoate => 2-Succinylbenzoyl-CoA. ATP + 2-Succinylbenzoate + CoA <=> AMP + Diphosphate + 2-Succinylbenzoyl-CoA (R04030, EC 6.2.1.26). Catalysed by o-succinylbenzoate---CoA ligase: menE (K3U96_22815).
- 2-Succinylbenzoyl-CoA <=> 1,4-Dihydroxy-2-naphthoyl-CoA. 2-Succinylbenzoyl-CoA <=> 1,4-Dihydroxy-2-naphthoyl-CoA + H2O (R07263, EC 4.1.3.36). Catalysed by naphthoate synthase: K3U96_22780.
- 4-Hydroxy-3-polyprenylbenzoate => 2-Polyprenylphenol. 2-Polyprenylphenol + CO2 <=> 4-Hydroxy-3-polyprenylbenzoate (R04985, EC 4.1.1.98). Catalysed by flavin prenyltransferase: K3U96_07245.
